RNA processing > messenger ribonucleoparticle (mRNP) export > TREX/THO mRNP trafficking complex > THO subcomplex > component THOC6
Medicago truncatula, MapMan bin assignment (PLAZA 5.0)

Identifier: 16.10.1.1.5
Parent bin: RNA processing > messenger ribonucleoparticle (mRNP) export > TREX/THO mRNP trafficking complex > THO subcomplex

Genes assigned to this bin (1):
- Medtr4g125950
